Organism: Pseudomonas saudiphocaensis. Proteins placed by automatic annotation (unreviewed entries).

Sub-pathway: xanthine from guanine
Step 1 of 1: guanine deaminase (EC 3.5.4.3). Genes: guaD_1 (BN1079_01579, A0A078LSM3)
  guanine + H2O + H(+) = xanthine + NH4(+) [RHEA:14665]

Pathway: guanine degradation (purine metabolism) in Pseudomonas saudiphocaensis.
